Organism: Oryza alta
Source: MapMan bin assignment (PLAZA 5.0)

Genes assigned to this bin (2):
- GWHGAZTO024532
- GWHGAZTO074637

MapMan bin: Coenzyme metabolism > prenylquinone biosynthesis > accessory protein activities > accessory protein (COQ9)
Identifier: 7.8.5.3
Parent bin: Coenzyme metabolism > prenylquinone biosynthesis > accessory protein activities
